# immunodeficiency 97

Organism: Mus musculus
Source: Rat Genome Database disease ontology annotations
Evidence codes: ISO sequence orthology

A T cell and NK cell immunodeficiency that is characterized by variable features and and that has material basis in compound heterozygous mutation in the PIK3CG gene on chromosome 7q22.

Genes annotated directly (1):
- Pik3cg (phosphatidylinositol-4,5-bisphosphate 3-kinase catalytic subunit gamma): ISO from OMIM; ISO from ClinVar PMID:25360116

Identifier: DOID:0061067
Synonyms: IMD97; immunodeficiency 97 with autoinflammation
Parent terms: is a autosomal recessive disease; is a T cell and NK cell immunodeficiency; is a Hereditary Autoinflammatory Diseases
